Pathway: Pantothenate and CoA biosynthesis - Methylacidiphilum kamchatkense
KEGG pathway mkc00770
Organism: Methylacidiphilum kamchatkense (Prokaryotes > Bacteria > Verrucomicrobiota > Methylacidiphilum)
Genes are placed on KEGG's reference pathway by orthology. The organism may not use every step.
Class: Metabolism > Metabolism of cofactors and vitamins

## Pyrimidine degradation, uracil => beta-alanine, thymine => 3-aminoisobutanoate (module M00046, complete in this genome)
1) Uracil <=> 5,6-Dihydrouracil. 5,6-Dihydrouracil + NAD+ <=> Uracil + NADH + H+ (R00977, EC 1.3.1.1). Catalysed by dihydropyrimidine dehydrogenase (NAD+) subunit PreT: kam1_1711; dihydropyrimidine dehydrogenase (NAD+) subunit PreA: kam1_1712.
2) 5,6-Dihydrouracil => 3-Ureidopropionate. 5,6-Dihydrouracil + H2O <=> 3-Ureidopropionate (R02269, EC 3.5.2.2). Catalysed by dihydropyrimidinase: kam1_1713.
3) 3-Ureidopropionate => beta-Alanine. 3-Ureidopropionate + H2O <=> beta-Alanine + CO2 + Ammonia (R00905, EC 3.5.1.6). Catalysed by beta-ureidopropionase / N-carbamoyl-L-amino-acid hydrolase: kam1_1714.
4) New starting compound: Thymine => (R)-5,6-Dihydrothymine. (R)-5,6-Dihydrothymine + NAD+ <=> Thymine + NADH + H+ (R11026, EC 1.3.1.1). Catalysed by dihydropyrimidine dehydrogenase (NAD+) subunit PreT: kam1_1711; dihydropyrimidine dehydrogenase (NAD+) subunit PreA: kam1_1712.
5) (R)-5,6-Dihydrothymine => (R)-3-Ureidoisobutyrate. (R)-5,6-Dihydrothymine + H2O <=> (R)-3-Ureidoisobutyrate (R03055, EC 3.5.2.2). Catalysed by dihydropyrimidinase: kam1_1713.
6) (R)-3-Ureidoisobutyrate => (R)-3-Amino-2-methylpropanoate. (R)-3-Ureidoisobutyrate + H2O <=> (R)-3-Amino-2-methylpropanoate + CO2 + Ammonia (R04666, EC 3.5.1.6). Catalysed by beta-ureidopropionase / N-carbamoyl-L-amino-acid hydrolase: kam1_1714.

## Pantothenate biosynthesis, valine/L-aspartate => pantothenate (module M00119, partly present)
1) L-Valine <=> 3-Methyl-2-oxobutanoic acid. L-Valine + 2-Oxoglutarate <=> 3-Methyl-2-oxobutanoic acid + L-Glutamate (R01214, EC 2.6.1.42). Catalysed by branched-chain amino acid aminotransferase: kam1_1944.
2) 3-Methyl-2-oxobutanoic acid => 2-Dehydropantoate. 5,10-Methylenetetrahydrofolate + 3-Methyl-2-oxobutanoic acid + H2O <=> Tetrahydrofolate + 2-Dehydropantoate (R01226, EC 2.1.2.11). Catalysed by 3-methyl-2-oxobutanoate hydroxymethyltransferase: kam1_1835.
3) 2-Dehydropantoate <=> (R)-Pantoate. (R)-Pantoate + NADP+ <=> 2-Dehydropantoate + NADPH + H+ (R02472, EC 1.1.1.169). Catalysed by 2-dehydropantoate 2-reductase: kam1_1909.
4) New starting compound: L-Aspartate => beta-Alanine. Reaction R00489. No gene is listed for this step.
5) (R)-Pantoate + beta-Alanine => Pantothenate. ATP + (R)-Pantoate + beta-Alanine <=> AMP + Diphosphate + Pantothenate (R02473, EC 6.3.2.1). Catalysed by pantoate--beta-alanine ligase: kam1_218.

## Coenzyme A biosynthesis, pantothenate => CoA (module M00120, partly present)
1) Pantothenate => D-4'-Phosphopantothenate. ATP + Pantothenate <=> ADP + D-4'-Phosphopantothenate (R03018, EC 2.7.1.33). Catalysed by type III pantothenate kinase: kam1_1733.
2) D-4'-Phosphopantothenate => (R)-4'-Phosphopantothenoyl-L-cysteine. Reaction R04230 or R04231. No gene is listed for this step.
3) (R)-4'-Phosphopantothenoyl-L-cysteine => Pantetheine 4'-phosphate. Reaction R03269. No gene is listed for this step.
4) Pantetheine 4'-phosphate <=> Dephospho-CoA. ATP + Pantetheine 4'-phosphate <=> Diphosphate + Dephospho-CoA (R03035, EC 2.7.7.3). Catalysed by pantetheine-phosphate adenylyltransferase: kam1_582.
5) Dephospho-CoA => CoA. ATP + Dephospho-CoA <=> ADP + CoA (R00130, EC 2.7.1.24). Catalysed by dephospho-CoA kinase: kam1_600.

## Further reactions
- Pantetheine 4'-phosphate <=> Dephospho-CoA. Dephospho-CoA + H2O <=> Pantetheine 4'-phosphate + AMP (R03036, EC 3.6.1.9). Catalysed by nucleoside triphosphate diphosphatase: kam1_1599.
- CoA + Apo-[acyl-carrier protein] => Acyl-carrier protein + Adenosine 3',5'-bisphosphate. CoA + Apo-[acyl-carrier protein] <=> Adenosine 3',5'-bisphosphate + Acyl-carrier protein (R01625, EC 2.7.8.7). Catalysed by holo-[acyl-carrier protein] synthase: kam1_1547.
- Pyruvate => (S)-2-Acetolactate. (S)-2-Acetolactate + CO2 <=> 2 Pyruvate (R00226, EC 2.2.1.6). Catalysed by acetolactate synthase I/II/III large subunit: kam1_114; acetolactate synthase I/III small subunit: ilvH (kam1_1770).
- (S)-2-Acetolactate => (R)-2,3-Dihydroxy-3-methylbutanoate. (R)-2,3-Dihydroxy-3-methylbutanoate + NADP+ <=> (S)-2-Acetolactate + NADPH + H+ (R04439, EC 1.1.1.86). Catalysed by ketol-acid reductoisomerase: kam1_1769.
- (R)-2,3-Dihydroxy-3-methylbutanoate => 3-Methyl-2-oxobutanoic acid. (R)-2,3-Dihydroxy-3-methylbutanoate <=> 3-Methyl-2-oxobutanoic acid + H2O (R04441, EC 4.2.1.9). Catalysed by dihydroxy-acid dehydratase: kam1_2054.
- Pantetheine => Pantetheine 4'-phosphate. ATP + Pantetheine <=> ADP + Pantetheine 4'-phosphate (R02971, EC 2.7.1.33). Catalysed by type III pantothenate kinase: kam1_1733.
- N-((R)-Pantothenoyl)-L-cysteine => (R)-4'-Phosphopantothenoyl-L-cysteine. ATP + N-((R)-Pantothenoyl)-L-cysteine <=> ADP + (R)-4'-Phosphopantothenoyl-L-cysteine (R04391, EC 2.7.1.33). Catalysed by type III pantothenate kinase: kam1_1733.

## Modules complete in this genome
- Valine/isoleucine biosynthesis, pyruvate => valine / 2-oxobutanoate => isoleucine (M00019)
- Pyrimidine degradation, uracil => beta-alanine, thymine => 3-aminoisobutanoate (M00046)
